One subsystem of KBase model GCF_000069925.1, a genome-scale metabolic model of Candidatus Phytoplasma australiense: 4 reactions.
The model file names no subsystems; reactions are grouped by the subsystem or pathway that their identifiers have in BiGG, VMH, KEGG or MetaCyc, so a group may be only a fragment of its pathway.

- H2O + NAD + Nitrous oxide -> NADH + H+ + 2 NO in the cytosol. nitrous-oxide:NAD+ oxidoreductase (EC 1.7.1.14), no gene assigned.
- H2O + Cytochrome c3+ + NO -> 2 H+ + Nitrite + Cytochrome c2+ in the cytosol. nitric-oxide:ferricytochrome-c oxidoreductase (EC 1.7.2.1), no gene assigned.
- 8 H+ + Nitrite + 6 Reducedferredoxin -> 2 H2O + NH3 + 6 Oxidizedferredoxin in the cytosol. Ammonia:ferredoxin oxidoreductase (EC 1.7.7.1), no gene assigned.
- 16 ADP + 16 Phosphate + 2 NH3 + 6 H+ + 8 Oxidizedferredoxin + H2 -> 16 H2O + 16 ATP + N2 + 8 Reducedferredoxin in the cytosol. reduced ferredoxin:dinitrogen oxidoreductase (ATP-hydrolysing) (EC 1.18.6.1), no gene assigned.

Subsystem: Nitrogen metabolism